galactolipid biosynthesis I

Organism: Brassica oleracea var. capitata
Source: Boleracea_capitataCyc enzyme list, placed on PMN pathways by enzyme name (computationally predicted pathway/genome database)

Steps:
1. UDP-α-D-galactose + a 1,2-diacyl-sn-glycerol => a 1,2-diacyl-3-O-(β-D-galactopyranosyl)-sn-glycerol + UDP + H+ (EC 2.4.1.46; 2.4.1.46-RXN)
   enzyme: monogalactosyldiacylglycerol synthase, encoded by Bol017963, Bol019316, Bol036141, Bol033746
2. 2 1,2-diacyl-3-O-(β-D-galactopyranosyl)-sn-glycerol => a 1,2-diacyl-sn-glycerol + a 1,2-diacyl-3-O-[β-D-galactosyl-(1→6)-β-D-galactosyl]-sn-glycerol (EC 2.4.1.184; RXN-1226)
   no enzyme is linked to this step in the database
3. a 1,2-diacyl-3-O-(β-D-galactopyranosyl)-sn-glycerol + a 1,2-diacyl-3-O-[β-D-galactosyl-(1→6)-β-D-galactosyl]-sn-glycerol => a trigalactosyldiacylglycerol + a 1,2-diacyl-sn-glycerol (EC 2.4.1.184; RXN-9721)
   no enzyme is linked to this step in the database
4. a 1,2-diacyl-3-O-(β-D-galactopyranosyl)-sn-glycerol + a trigalactosyldiacylglycerol => a tetragalactosyldiacylglycerol + a 1,2-diacyl-sn-glycerol (EC 2.4.1.184; RXN-16635)
   no enzyme is linked to this step in the database
5. UDP-α-D-galactose + a 1,2-diacyl-3-O-(β-D-galactopyranosyl)-sn-glycerol => an α,β-digalactosyldiacylglycerol + UDP + H+ (EC 2.4.1.241; RXN-1225)
   enzyme: digalactosyldiacylglycerol synthase, encoded by Bol011504, Bol009325
   follows step 1

Genes (6): Bol017963, Bol019316, Bol036141, Bol033746, Bol011504, Bol009325

Identifier: PWY-401
Synonyms: galactosylglyceride biosynthesis I; glycosylglyceride biosynthesis
Pathway class: Glycolipid Biosynthesis
Evidence in the reference record: computational

Summary (from the reference record of this pathway):
General Info Phosphoglycerides (phospholipids) are major membrane lipids found in nature which have phosphate as their hydrophilic heads. In contrast, the plant plastid (including chloroplast) membrane only has phosphoglycerides as a minor constituent. Instead, glycosylglycerides (glycolipids) are the main membrane lipids, which have sugars as their hydrophilic heads. There are three important glycosylglycerides: monogalactosyldiacylglycerol (MGDG), digalactosyldiacylglycerol (DGDG), and sulfoquinovosyldiacylglycerol (SQDG, see sulfolipid biosynthesis). Both MGDG and DGDG have galactose as the sugar group and are also known as galactolipids. SQDG has sulfoquinovose as the sugar group and is thus known as sulfolipid. All these glycosylglycerides are synthesized within the chloroplast using diacylglycerol (DAG) as the substrate. In plants, DAG and DAG-derived glycosylglycerides are classified as either prokaryotic or eukaryotic. The prokaryotic pathway uses fatty acids synthesized de novo in plastids. Because of the substrate specificity of plastid acyltransferases, the DAG pool made from the prokaryotic pathway has 16-carbon fatty acids at the sn-2 position of glycerol backbone, and 18-carbon at the sn-1 position. The C18/C16 structure is similar to that of cyanobacteria glycerolipids and is called prokaryotic. In the eukaryotic pathway, fatty acids synthesized in plastids are exported to cytosol, and are used in endoplasmic reticulum for the synthesis of DAG. Because of the substrate specificity of ER isozyme acyltransferases, the DAG pool is highly enriched with 18-carbon fatty acids at sn-1 and sn-2 positions. The C18/C18 structure is only found in eukaryotic lipids, and is thus called eukaryotic. About this pathway In Arabidopsis, MGD1 and DGD1 are responsible for the bulk of MGDG and DGDG biosynthesis, respectively. MGD2, MGD3 and DGD2 are of conditional importance in glycolipid biosynthesis when the plants are under phosphate deprivation. In addition to MGDG and DGDG, under certain circumstances, plants can synthesize higher galactosylated forms of galactoglycerolipids by a galactolipid:galactolipid galactosyltransferase (GGGT). The GGGT activity is not detectable in plants under normal growth conditions. Since GGGT activity also generates a DAG molecule, by providing DAG, it is postulated to be involved in remodeling of MGDG or triacylglycerol biosynthesis in extreme conditions.
